AGORA2 Herbaspirillum huttiense subsp putei IAM 15032: Galactose metabolism
Organism: Herbaspirillum huttiense subsp putei IAM 15032
8 reactions and 13 genes.
Reactions are grouped by the subsystem they have in other AGORA2 strains.

- D-Galactonate → 2-Dehydro-3-deoxy-D-galactonate + H2O in the cytoplasm. galactonate dehydratase (EC 4.2.1.6), encoded by Herbaspirillum_huttiense_subsp_putei_IAM_15032__.RAST.CDS.1402.
- 2-Dehydro-3-deoxy-D-galactonate + ATP → 2-Dehydro-3-deoxy-D-galactonate 6-phosphate + ADP + H+ in the cytoplasm. 2-dehydro-3-deoxygalactonokinase (EC 2.7.1.58), encoded by Herbaspirillum_huttiense_subsp_putei_IAM_15032__.RAST.CDS.1400.
- 2-Dehydro-3-deoxy-D-galactonate 6-phosphate ⇌ Glyceraldehyde 3-phosphate + Pyruvate in the cytoplasm. 2-dehydro-3-deoxy-6-phosphogalactonate aldolase (EC 4.1.2.21), encoded by Herbaspirillum_huttiense_subsp_putei_IAM_15032__.RAST.CDS.1401.
- H2O + Lactose → D-Galactose + D-glucose in the cytoplasm. b-galactosidase (EC 3.2.1.23), encoded by Herbaspirillum_huttiense_subsp_putei_IAM_15032__.RAST.CDS.1784.
- ATP + D-Galactose → ADP + D-galactopyranose 1-phosphate + H+ in the cytoplasm. Galactokinase (EC 2.7.1.6), no gene assigned.
- D-galactopyranose 1-phosphate + UDPglucose ⇌ D-Glucose 1-phosphate + UDP-D-galactose(2-) in the cytoplasm. UDPglucose-Hexose-1-Phosphate Uridylyltransferase (EC 2.7.7.12), no gene assigned.
- D-Glucose 1-phosphate + H+ + UTP ⇌ Diphosphate + UDPglucose in the cytoplasm. UTP-Glucose-1-Phosphate Uridylyltransferase (EC 2.7.7.9), encoded by Herbaspirillum_huttiense_subsp_putei_IAM_15032__.RAST.CDS.2013 or Herbaspirillum_huttiense_subsp_putei_IAM_15032__.RAST.CDS.724.
- UDPglucose ⇌ UDP-D-galactose(2-) in the cytoplasm. UDPglucose 4-Epimerase (EC 5.1.3.2), encoded by Herbaspirillum_huttiense_subsp_putei_IAM_15032__.RAST.CDS.994 or Herbaspirillum_huttiense_subsp_putei_IAM_15032__.RAST.CDS.5100 or Herbaspirillum_huttiense_subsp_putei_IAM_15032__.RAST.CDS.1614 or Herbaspirillum_huttiense_subsp_putei_IAM_15032__.RAST.CDS.5091 or Herbaspirillum_huttiense_subsp_putei_IAM_15032__.RAST.CDS.5425 or Herbaspirillum_huttiense_subsp_putei_IAM_15032__.RAST.CDS.914 or Herbaspirillum_huttiense_subsp_putei_IAM_15032__.RAST.CDS.1634.

Genes: Herbaspirillum_huttiense_subsp_putei_IAM_15032__.RAST.CDS.1400, Herbaspirillum_huttiense_subsp_putei_IAM_15032__.RAST.CDS.1401, Herbaspirillum_huttiense_subsp_putei_IAM_15032__.RAST.CDS.1402, Herbaspirillum_huttiense_subsp_putei_IAM_15032__.RAST.CDS.2013, Herbaspirillum_huttiense_subsp_putei_IAM_15032__.RAST.CDS.724, Herbaspirillum_huttiense_subsp_putei_IAM_15032__.RAST.CDS.1784, Herbaspirillum_huttiense_subsp_putei_IAM_15032__.RAST.CDS.994, Herbaspirillum_huttiense_subsp_putei_IAM_15032__.RAST.CDS.5100, Herbaspirillum_huttiense_subsp_putei_IAM_15032__.RAST.CDS.1614, Herbaspirillum_huttiense_subsp_putei_IAM_15032__.RAST.CDS.5091, Herbaspirillum_huttiense_subsp_putei_IAM_15032__.RAST.CDS.5425, Herbaspirillum_huttiense_subsp_putei_IAM_15032__.RAST.CDS.914, Herbaspirillum_huttiense_subsp_putei_IAM_15032__.RAST.CDS.1634